AMP biosynthesis via salvage pathway in Xenorhabdus cabanillasii

Class: Purine metabolism. Proteins placed by automatic annotation (unreviewed entries).

Sub-pathway: AMP from ADP
Step 1 of 1: adenylate kinase (EC 2.7.4.3). Genes: adk (BDD26_1882, A0A3D9UR20)
  AMP + ATP = 2 ADP [RHEA:12973]

Sub-pathway: AMP from adenine
Step 1 of 1: adenine phosphoribosyltransferase (EC 2.4.2.7). Genes: apt (BDD26_1877, A0A3D9UCZ7)
  AMP + diphosphate = 5-phospho-alpha-D-ribose 1-diphosphate + adenine [RHEA:16609]
